Riboflavin biosynthesis in Halobacterium bonnevillei

Class: Cofactor biosynthesis. Proteins placed by automatic annotation (unreviewed entries).

Sub-pathway: riboflavin from 2-hydroxy-3-oxobutyl phosphate and 5-amino-6-(D-ribitylamino)uracil
Step 1 of 2: 6,7-dimethyl-8-ribityllumazine synthase (EC 2.5.1.78). Genes: ribH (GRX66_15230, A0A6B0SWQ9)
  (2S)-2-hydroxy-3-oxobutyl phosphate + 5-amino-6-(D-ribitylamino)uracil = 6,7-dimethyl-8-(1-D-ribityl)lumazine + phosphate + 2 H2O + H(+) [RHEA:26152]

Not placed at a step:
Member: 2,5-diamino-6-(ribosylamino)-4(3H)-pyrimidinone 5'-phosphate reductase (EC 1.1.1.302). Genes: GRX66_07975 (A0A6B0SJ57)
  2,5-diamino-6-(1-D-ribitylamino)pyrimidin-4(3H)-one 5'-phosphate + NADP(+) = 2,5-diamino-6-(1-D-ribosylamino)pyrimidin-4(3H)-one 5'-phosphate + NADPH + H(+) [RHEA:27278]
  2,5-diamino-6-(1-D-ribitylamino)pyrimidin-4(3H)-one 5'-phosphate + NAD(+) = 2,5-diamino-6-(1-D-ribosylamino)pyrimidin-4(3H)-one 5'-phosphate + NADH + H(+) [RHEA:27274]
Other members. Genes: GRX66_16875 (A0A6B0SRL2)
